Organism: Phaeodactylibacter luteus. Proteins placed by automatic annotation (unreviewed entries).

Sub-pathway: D-glyceraldehyde 3-phosphate and beta-D-fructose 6-phosphate from D-ribose 5-phosphate and D-xylulose 5-phosphate (non-oxidative stage)
Step 2 of 3: transaldolase (EC 2.2.1.2). Genes: fsa (FRY97_06680, A0A5C6RSG4)
  D-sedoheptulose 7-phosphate + D-glyceraldehyde 3-phosphate = D-erythrose 4-phosphate + beta-D-fructose 6-phosphate [RHEA:17053]

Sub-pathway: D-ribulose 5-phosphate from D-glucose 6-phosphate (oxidative stage)
Step 1 of 3: glucose-6-phosphate dehydrogenase (NADP(+)) (EC 1.1.1.49); glucose-6-phosphate dehydrogenase [NAD(P)(+)] (EC 1.1.1.363). Genes: zwf (FRY97_09775, A0A5C6RMS6)
  D-glucose 6-phosphate + NADP(+) = 6-phospho-D-glucono-1,5-lactone + NADPH + H(+) [RHEA:15841]
Step 2 of 3: 6-phosphogluconolactonase (EC 3.1.1.31). Genes: pgl (FRY97_09780, A0A5C6RMS9)
  6-phospho-D-glucono-1,5-lactone + H2O = 6-phospho-D-gluconate + H(+) [RHEA:12556]
Step 3 of 3: phosphogluconate dehydrogenase (NADP(+)-dependent, decarboxylating) (EC 1.1.1.44). Genes: gndA (FRY97_09770, A0A5C6RLY1)
  6-phospho-D-gluconate + NADP(+) = D-ribulose 5-phosphate + CO2 + NADPH [RHEA:10116]

Pathway: pentose phosphate pathway (carbohydrate degradation) in Phaeodactylibacter luteus.
